One subsystem of Gut microbiome atlas model msp_0418, a genome-scale metabolic model of unclassified Gemmiger (metagenomic species pangenome msp_0418): 8 reactions.
The model file names no subsystems; reactions are grouped by the subsystem or pathway that their identifiers have in BiGG, VMH, KEGG or MetaCyc, so a group may be only a fragment of its pathway.

- NADPH + H+ + Oxidized glutathione -> NADP + 2 GSH in the cytosol. glutathione:NADP+ oxidoreductase (EC 1.6.4.2, 1.8.1.7), no gene assigned.
- H2O + GSH <-> L-Glutamate + Cys-Gly in the cytosol. glutathione hydralase (periplasmic) (EC 2.3.2.2, 3.4.11.4), no gene assigned.
- ATP + L-Glutamate + L-Cysteine -> ADP + Phosphate + H+ + gamma-Glutamylcysteine in the cytosol. L-Glutamate:L-cysteine gamma-ligase (ADP-forming) (EC 6.3.2.2), no gene assigned.
- gamma-Glutamylcysteine -> L-Cysteine + 5-Oxoproline in the cytosol. (5-L-Glutamyl)-L-amino-acid 5-glutamyltransferase (cyclizing) (EC 2.3.2.4), no gene assigned.
- H2O + Cys-Gly <-> Glycine + L-Cysteine in the cytosol. membrane alanyl aminopeptidase (EC 3.4.11.2, 3.4.11.1, 3.4.11.23, 3.4.13.3), no gene assigned.
- NADP + Isocitrate -> NADPH + CO2 + 2-Oxoglutarate in the cytosol. Isocitrate:NADP+ oxidoreductase (decarboxylating) (EC 1.1.1.42), no gene assigned.
- (5-L-Glutamyl)-L-amino acid -> 5-Oxoproline + L-Amino acid in the cytosol. (5-L-Glutamyl)-L-amino-acid 5-glutamyltransferase (cyclizing) (EC 2.3.2.4), no gene assigned.
- S-Adenosylmethioninamine + Cadaverine -> H+ + 5-Methylthioadenosine + Aminopropylcadaverine in the cytosol. S-adenosylmethioninamine:cadaverine 3-aminopropyltransferase (EC 2.5.1.16), no gene assigned.

Subsystem: Glutathione metabolism